Methylglyoxal Metabolism in Corynebacterium halotolerans YIM 70093 DSM 44683
Subsystem of EMBL GEMs Corynebacterium halotolerans YIM 70093 DSM 44683, a genome-scale metabolic model of Corynebacterium halotolerans YIM 70093 DSM 44683. It holds 4 reactions and 7 genes.
The model file names no subsystems; reactions are grouped by the subsystem or pathway that their identifiers have in BiGG, VMH, KEGG or MetaCyc, so a group may be only a fragment of its pathway.

reaction | equation | compartment | EC | gene rule | PMID
GLYOX: Hydroxyacylglutathione hydrolase | H2O + (R)-S-Lactoylglutathione => Reduced glutathione + H+ + D-Lactate | cytosol | 3.1.2.6 | WP_015399488.1 or WP_015399804.1 or WP_015400780.1 or WP_015401024.1 | -
LCARR: Lacaldehyde reductase (R-propane-1,2-diol forming) | H+ + D-Lactaldehyde + NADH <=> (R)-Propane-1,2-diol + NAD+ | cytosol | 1.1.1.77 | WP_015399570.1 | -
MGSA: Methylglyoxal synthase | Dihydroxyacetone phosphate => Methylglyoxal + Phosphate | cytosol | 4.2.3.3 | none (spontaneous) | -
ALR2: Aldose reductase (methylglyoxal) | H+ + Methylglyoxal + NADPH => Acetol + NADP+ | cytosol | 1.1.1.- | WP_015400706.1 or WP_015401651.1 | -

Genes: WP_015400706.1, WP_015401651.1, WP_015399488.1, WP_015399804.1, WP_015400780.1, WP_015401024.1, WP_015399570.1